Pantothenate and CoA biosynthesis in Encephalitozoon intestinalis (strain ATCC 50506)
Subsystem of Path2Models BMID000000142377, a genome-scale metabolic model of Encephalitozoon intestinalis (strain ATCC 50506). It holds 1 reaction and 1 gene.
The model assigns no subsystems; reactions are grouped by the KEGG pathway of their KEGG reaction, so a group may be only a fragment of its pathway. Arrows are two-way because the pipeline did not curate directions.

1. ATP:dephospho-CoA 3'-phosphotransferase, EC 2.7.1.24
   H(+) + CoA + ADP ⇌ ATP + 3'-dephospho-CoA(2-)  (intracellular)
   Genes: Eint_110120